L-phenylalanine degradation in Legionella steelei

Class: Amino-acid degradation. Proteins placed by automatic annotation (unreviewed entries).

Sub-pathway: acetoacetate and fumarate from L-phenylalanine
Step 1 of 6: phenylalanine 4-monooxygenase (EC 1.14.16.1). Genes: phhA (Lste_1737, A0A0W0ZID3)
  (6R)-L-erythro-5,6,7,8-tetrahydrobiopterin + L-phenylalanine + O2 = (4aS,6R)-4a-hydroxy-L-erythro-5,6,7,8-tetrahydrobiopterin + L-tyrosine [RHEA:20273]
